Organism: Vibrio alginolyticus NBRC 15630 = ATCC 17749. Proteins placed by automatic annotation (unreviewed entries).

Sub-pathway: glycine from L-threonine
Step 1 of 2: L-threonine 3-dehydrogenase (EC 1.1.1.103). Genes: tdh (N646_3228, A0A2I3CIQ9)
  L-threonine + NAD(+) = (2S)-2-amino-3-oxobutanoate + NADH + H(+) [RHEA:13161]
Step 2 of 2: glycine C-acetyltransferase (EC 2.3.1.29). Genes: kbl (N646_3229, A0A2I3CJK2)
  glycine + acetyl-CoA = (2S)-2-amino-3-oxobutanoate + CoA [RHEA:20736]

Pathway: L-threonine degradation via oxydo-reductase pathway (amino-acid degradation) in Vibrio alginolyticus NBRC 15630 = ATCC 17749.
